Glycogen biosynthesis in Thermodesulforhabdus norvegica

Class: Glycan biosynthesis. Proteins placed by automatic annotation (unreviewed entries).

Member: glucose-1-phosphate adenylyltransferase (EC 2.7.7.27). Genes: glgC (SAMN05660836_00636, A0A1I4RIA7)
  alpha-D-glucose 1-phosphate + ATP + H(+) = ADP-alpha-D-glucose + diphosphate [RHEA:12120]
Member: starch synthase (EC 2.4.1.21). Genes: glgA (SAMN05660836_01379, A0A1I4TEL5)
  [(1->4)-alpha-D-glucosyl](n) + ADP-alpha-D-glucose = [(1->4)-alpha-D-glucosyl](n+1) + ADP + H(+) [RHEA:18189]
Other members. Genes: glgB (SAMN05660836_02487, A0A1I4VX78)
